# Coenzyme metabolism > iron-sulfur cluster assembly machinery > mitochondrial ISC system

Organism: Miscanthus sinensis
Source: MapMan bin assignment (PLAZA 5.0)

Coenzyme metabolism > iron-sulfur cluster assembly machinery > mitochondrial ISC system > assembly phase (20):
Misin02G397300 Misin02G460700 Misin03G179800 Misin04G198400 Misin05G225900 Misin05G226100 Misin06G072300 Misin06G279800 Misin07G118400 Misin07G228800 Misin08G119700 Misin15G112200 Misin15G207800 Misin16G239400 Misin17G245600 Misin18G062300 Misin19G077500 MisinT254900 MisinT415500 MisinT555000

Coenzyme metabolism > iron-sulfur cluster assembly machinery > mitochondrial ISC system > transfer phase (15):
Misin01G135600, Misin01G176100, Misin02G140100, Misin02G180400, Misin04G200000, Misin04G230900, Misin05G095900, Misin05G197900, Misin06G051700, Misin06G183300, Misin16G062300, Misin17G064100, Misin18G024800, Misin19G023200, MisinT468000

Coenzyme metabolism > iron-sulfur cluster assembly machinery > mitochondrial ISC system > export machinery (4):
Misin01G364800 Misin01G443800 Misin02G342700 Misin02G424100

Identifier: 7.11.2
Parent bin: Coenzyme metabolism > iron-sulfur cluster assembly machinery
Child terms with annotated genes: Coenzyme metabolism > iron-sulfur cluster assembly machinery > mitochondrial ISC system > assembly phase (20); Coenzyme metabolism > iron-sulfur cluster assembly machinery > mitochondrial ISC system > transfer phase (15); Coenzyme metabolism > iron-sulfur cluster assembly machinery > mitochondrial ISC system > export machinery (4)
